Organism: Lupinus albus
Source: MapMan bin assignment (PLAZA 5.0)

Genes assigned to this bin (1):
- Lalb_Chr22g0361191

MapMan bin: Chromatin organisation > DNA methylation > ROS1-mediated DNA demethylation > ROS1-recruitment complex > transposon-derived factor HDP2
Identifier: 12.5.3.2.5
Parent bin: Chromatin organisation > DNA methylation > ROS1-mediated DNA demethylation > ROS1-recruitment complex
